A KEGG organism pathway
Organism: Oceanobacillus kimchii (Prokaryotes > Bacteria > Bacilli > Oceanobacillus)
The steps and any description are KEGG's general ones. This genome's genes are matched to them by orthology.
Only part of this genome's gene assignments is listed here.

Reactions:
* GTP => 2,5-Diamino-6-(5-phospho-D-ribosylamino)pyrimidin-4(3H)-one. GTP + 4 H2O <=> Formate + 2,5-Diamino-6-(5-phospho-D-ribosylamino)pyrimidin-4(3H)-one + 2 Orthophosphate (R00425, EC 3.5.4.25). Catalysed by 3,4-dihydroxy 2-butanone 4-phosphate synthase / GTP cyclohydrolase II: ribB (ACN6MR_04390), ribB (ACN6MR_16600).
* 2,5-Diamino-6-(5-phospho-D-ribosylamino)pyrimidin-4(3H)-one => 5-Amino-6-(5'-phosphoribosylamino)uracil. 2,5-Diamino-6-(5-phospho-D-ribosylamino)pyrimidin-4(3H)-one + H2O <=> 5-Amino-6-(5'-phosphoribosylamino)uracil + Ammonia (R03459, EC 3.5.4.26). Catalysed by diaminohydroxyphosphoribosylaminopyrimidine deaminase / 5-amino-6-(5-phosphoribosylamino)uracil reductase: ribD (ACN6MR_01240).
* 5-Amino-6-(5'-phosphoribosylamino)uracil => 5-Amino-6-(5'-phospho-D-ribitylamino)uracil. 5-Amino-6-(5'-phospho-D-ribitylamino)uracil + NADP+ <=> 5-Amino-6-(5'-phosphoribosylamino)uracil + NADPH + H+ (R03458, EC 1.1.1.193). Catalysed by diaminohydroxyphosphoribosylaminopyrimidine deaminase / 5-amino-6-(5-phosphoribosylamino)uracil reductase: ribD.
* D-Ribulose 5-phosphate => L-3,4-Dihydroxybutan-2-one 4-phosphate. D-Ribulose 5-phosphate <=> L-3,4-Dihydroxybutan-2-one 4-phosphate + Formate (R07281, EC 4.1.99.12). Catalysed by 3,4-dihydroxy 2-butanone 4-phosphate synthase / GTP cyclohydrolase II: ribB.
* 5-Amino-6-(1-D-ribitylamino)uracil + L-3,4-Dihydroxybutan-2-one 4-phosphate => 6,7-Dimethyl-8-(D-ribityl)lumazine. 5-Amino-6-(1-D-ribitylamino)uracil + L-3,4-Dihydroxybutan-2-one 4-phosphate <=> 6,7-Dimethyl-8-(D-ribityl)lumazine + 2 H2O + Orthophosphate (R04457, EC 2.5.1.78). Catalysed by 6,7-dimethyl-8-ribityllumazine synthase: ribE (ACN6MR_16595).
* Prenol => Dimethylallyl phosphate. Prenol + ATP <=> Dimethylallyl phosphate + ADP (R12897, EC 2.7.1.-). Catalysed by hydroxyethylthiazole kinase: thiM (ACN6MR_01530), thiM (ACN6MR_02515).

This pathway is Riboflavin metabolism - Oceanobacillus kimchii.
KEGG pathway okm00740
Class: Metabolism > Metabolism of cofactors and vitamins
